Organism: Triticum turgidum
Source: MapMan bin assignment (PLAZA 5.0)

Genes assigned to this bin (10):
TRITD1Av1G210860, TRITD4Av1G173070, TRITD6Av1G140050, TRITD6Av1G224960, TRITD6Bv1G137010, TRITD6Bv1G225080, TRITD7Av1G232930, TRITD7Av1G251700, TRITD7Av1G251800, TRITD7Bv1G182330

MapMan bin: Cell cycle organisation > mitosis and meiosis > meiotic recombination > DNA strand exchange > RPA presynaptic filament assembly factor complex > component RPA2
Identifier: 13.3.5.4.4.2
Parent bin: Cell cycle organisation > mitosis and meiosis > meiotic recombination > DNA strand exchange > RPA presynaptic filament assembly factor complex
